AMP biosynthesis via de novo pathway in Bacillus thuringiensis

Class: Purine metabolism. Proteins placed by automatic annotation (unreviewed entries).

Sub-pathway: AMP from IMP
Step 1 of 2: adenylosuccinate synthase (EC 6.3.4.4). Genes: purA (CAB88_28455, A0A1W6WX24)
  IMP + L-aspartate + GTP = N(6)-(1,2-dicarboxyethyl)-AMP + GDP + phosphate + 2 H(+) [RHEA:15753]
Step 2 of 2: adenylosuccinate lyase (EC 4.3.2.2). Genes: CAB88_00840 (A0A0G3E4T5)
  (2S)-2-[5-amino-1-(5-phospho-beta-D-ribosyl)imidazole-4-carboxamido]succinate = 5-amino-1-(5-phospho-beta-D-ribosyl)imidazole-4-carboxamide + fumarate [RHEA:23920]
  N(6)-(1,2-dicarboxyethyl)-AMP = fumarate + AMP [RHEA:16853]
